# Carbapenem biosynthesis - Saccharothrix syringae
KEGG pathway ssyi00332
Organism: Saccharothrix syringae (Prokaryotes > Bacteria > Actinomycetota > Saccharothrix)
Genes are placed on KEGG's reference pathway by orthology. The organism may not use every step.
Class: Metabolism > Biosynthesis of other secondary metabolites

Carbapenems are broad-spectrum beta-lactam antibiotics, which are often considered as the antibiotics of last resort. A naturally occurring carbapenem, thienamycin, was first discovered in Streptomyces cattleya. This diagram shows how a simple carbapenem, carbapenem-3-carboxylate, is synthesized from malonyl-CoA and pyrroline-5-carboxylate. For structurally complex carbapenems, such as thienamycin, olivanic acid, epi-thienamycin and carbapenems of the OA-6129 group, uncertainty remains about the mechanism and timing for the inversion of the C-5 carbapenam bridgehead, the desaturation of the C-2/C-3 bond and the attachment of the C-2 and C-6 side chains.

[Reactions]
* L-Glutamate => L-Glutamyl 5-phosphate. ATP + L-Glutamate <=> ADP + L-Glutamyl 5-phosphate (R00239, EC 2.7.2.11). Catalysed by glutamate 5-kinase: EKG83_06950.
* L-Glutamyl 5-phosphate => L-Glutamate 5-semialdehyde. L-Glutamate 5-semialdehyde + Orthophosphate + NADP+ <=> L-Glutamyl 5-phosphate + NADPH + H+ (R03313, EC 1.2.1.41). Catalysed by glutamate-5-semialdehyde dehydrogenase: EKG83_06970.

[Compounds on the reference map, across all species]
CoA; L-Glutamate; Malonyl-CoA; L-Cysteine; L-Proline; Pantetheine; Pantetheine 4'-phosphate; L-Glutamate 5-semialdehyde; L-Glutamyl 5-phosphate; (S)-1-Pyrroline-5-carboxylate; Thienamycin; (5R)-Carbapen-2-em-3-carboxylate; Epithienamycin E; (2S,5S)-trans-Carboxymethylproline; (3S,5S)-Carbapenam-3-carboxylic acid; 8-Dehydroxythienamycin; Northienamycin; OA-6129 B1; OA-6129 B2; N-Acetylthienamycin; Epithienamycin F; OA-6129 A; OA-6129 C; MM 4550; Deacetylepithienamycin F; C20817; C20818; C20819; 2,3-Dihydrothienamycin; C20821; C20822; C20823

[Related pathways]
* Arginine and proline metabolism
